Nucleotide interconversion in Turicimonas muris YL45
Subsystem of AGORA2 Turicimonas muris YL45, a genome-scale metabolic model of Turicimonas muris YL45, version 2.01. It holds 43 reactions and 20 genes.

- AMP + ATP <-> 2 ADP in the cytosol. Adenylate Kinase (EC 2.7.4.3), encoded by ADH67_RS00990.
- AMP + triphosphate(5-) <-> ADP + Diphosphate in the cytosol. adenylate kinase (Inorganic triphosphate) (EC 2.7.4.3), encoded by ADH67_RS00990.
- ATP -> 3,5-cyclic AMP(1-) + Diphosphate in the cytosol. Adenylate Cyclase (EC 4.6.1.1), encoded by ADH67_RS04230 or ADH67_RS04230.
- ADPribose + H2O -> AMP + 2 H+ + alpha-D-Ribose 5-phosphate in the cytosol. ADPribose Diphosphatase (EC 3.6.1.13), encoded by ADH67_RS10245.
- P(1),P(4)-bis(5-adenosyl) tetraphosphate(4-) + H2O -> 2 ADP + 2 H+ in the cytosol. Ap4A hydrolase (EC 3.6.1.41), encoded by ADH67_RS10685.
- H2O + adenosine 3,5-bismonophosphate(4-) -> AMP + phosphate in the cytosol. 3, 5-Bisphosphate Nucleotidase (EC 3.1.3.7, 3.1.3.97), no gene assigned.
- ATP + CMP <-> ADP + CDP in the cytosol. Cytidylate Kinase (CMP) (EC 2.7.4.14, 2.7.4.25), encoded by ADH67_RS01740.
- ATP + CDP <-> ADP + CTP in the cytosol. Nucleoside-Diphosphate Kinase (ATP:CDP) (EC 2.7.4.6), encoded by ADH67_RS00475.
- CTP + Reduced thioredoxin -> dCTP + H2O + Oxidized thioredoxin in the cytosol. ribonucleoside-triphosphate reductase (CTP) (EC 1.17.4.2), encoded by ADH67_RS04795.
- ATP + dCDP <-> ADP + dCTP in the cytosol. Nucleoside-Diphosphate Kinase (ATP:dCDP) (EC 2.7.4.6), encoded by ADH67_RS00475.
- CDP + Reduced thioredoxin -> dCDP + H2O + Oxidized thioredoxin in the cytosol. Ribonucleoside-Diphosphate Reductase (CDP) (EC 1.17.4.1), encoded by ADH67_RS11270 or ADH67_RS11275.
- ATP + dCMP <-> ADP + dCDP in the cytosol. Cytidylate Kinase (dCMP) (EC 2.7.4.13, 2.7.4.14, 2.7.4.25), encoded by ADH67_RS01740.
- 2-deoxyadenosine + H2O + H+ -> Deoxyinosine + Ammonium in the cytosol. Deoxyadenosine Deaminase (EC 3.5.4.4), encoded by ADH67_RS08020.
- ATP + dGMP <-> ADP + dGDP in the cytosol. Deoxyguanylate Kinase (dGMP:ATP) (EC 2.7.4.12, 2.7.4.13, 2.7.4.8), encoded by ADH67_RS06840.
- ATP + dGDP <-> ADP + dGTP in the cytosol. Nucleoside-Diphosphate Kinase (ATP:dGDP) (EC 2.7.4.6), encoded by ADH67_RS00475.
- Deoxyuridine + phosphate <-> 2-Deoxy-D-ribose 1-phosphate + uracil in the cytosol. Deoxyuridine Phosphorylase (EC 2.4.2.1, 2.4.2.2, 2.4.2.3, 2.4.2.4), encoded by ADH67_RS04250.
- ATP + GDP <-> ADP + GTP in the cytosol. Nucleoside-Diphosphate Kinase (ATP:GDP) (EC 2.7.4.6), encoded by ADH67_RS00475.
- ATP + UDP <-> ADP + UTP in the cytosol. Nucleoside-Diphosphate Kinase (ATP:UDP) (EC 2.7.4.6), encoded by ADH67_RS00475.
- ATP + Ammonium + UTP -> ADP + CTP + 2 H+ + phosphate in the cytosol. CTP Synthase (NH3) (EC 6.3.4.2), encoded by ADH67_RS12495.
- Reduced thioredoxin + UTP -> dUTP + H2O + Oxidized thioredoxin in the cytosol. ribonucleoside-triphosphate reductase (UTP) (EC 1.17.4.2), encoded by ADH67_RS04795.
- ATP + dUDP <-> ADP + dUTP in the cytosol. Nucleoside-Diphosphate Kinase (ATP:dUDP) (EC 2.7.4.6), encoded by ADH67_RS00475.
- H2O + Guanosine 3,5-bis(diphosphate) -> GDP + Diphosphate in the cytosol. guanosine-3,5-bis(diphosphate) 3-diphosphatase (EC 3.1.7.2), encoded by ADH67_RS06850.
- Adenosine + phosphate <-> Adenine + alpha-D-Ribose 1-phosphate in the cytosol. Purine-Nucleoside Phosphorylase (Adenosine) (EC 2.4.2.1), encoded by ADH67_RS04250.
- phosphate + xanthosine <-> alpha-D-Ribose 1-phosphate + Xanthine in the cytosol. Purine-Nucleoside Phosphorylase (Xanthosine) (EC 2.4.2.-, 2.4.2.1), encoded by ADH67_RS04250.
- ADP + Reduced thioredoxin -> dADP + H2O + Oxidized thioredoxin in the cytosol. Ribonucleoside-Diphosphate Reductase (ADP) (EC 1.17.4.1), encoded by ADH67_RS11270 or ADH67_RS11275.
- dATP + GMP <-> dADP + GDP in the cytosol. guanylate kinase (GMPdATP) (EC 2.7.4.8), encoded by ADH67_RS06840.
- ATP + dADP <-> ADP + dATP in the cytosol. Nucleoside-Diphosphate Kinase (ATP:dADP) (EC 2.7.4.6), encoded by ADH67_RS00475.
- ATP + dAMP(2-) <-> ADP + dADP in the cytosol. ATP:AMP Phosphotransferase Ec:2.7.4.11, encoded by ADH67_RS00990.
- GDP + Reduced thioredoxin -> dGDP + H2O + Oxidized thioredoxin in the cytosol. Ribonucleoside-Diphosphate Reductase (GDP) (EC 1.17.4.1), encoded by ADH67_RS11270 or ADH67_RS11275.
- Reduced thioredoxin + UDP -> dUDP + H2O + Oxidized thioredoxin in the cytosol. Ribonucleoside-Diphosphate Reductase (UDP) (EC 1.17.4.1), encoded by ADH67_RS11270 or ADH67_RS11275.
- ATP + Reduced thioredoxin -> dATP + H2O + Oxidized thioredoxin in the cytosol. ribonucleoside-triphosphate reductase (ATP) (EC 1.17.4.2), encoded by ADH67_RS04795.
- GTP + Reduced thioredoxin -> dGTP + H2O + Oxidized thioredoxin in the cytosol. ribonucleoside-triphosphate reductase (GTP) (EC 1.17.4.2), encoded by ADH67_RS04795.
- dUMP + 5,10-Methylenetetrahydrofolate -> 7,8-Dihydrofolate + dTMP in the cytosol. Thymidylate Synthase (EC 2.1.1.45), encoded by ADH67_RS12340.
- ATP + dTMP -> ADP + dTDP in the cytosol. DTMP Kinase (EC 2.7.4.12, 2.7.4.13, 2.7.4.9), encoded by ADH67_RS10265.
- ATP + dTDP <-> ADP + dTTP in the cytosol. Nucleoside-Diphosphate Kinase (ATP:dTDP) (EC 2.7.4.6), encoded by ADH67_RS00475.
- ATP + UMP <-> ADP + UDP in the cytosol. UMP Kinase (EC 2.7.4.14, 2.7.4.22, 2.7.4.4), no gene assigned.
- L-aspartate + GTP + IMP -> N6-(1,2-Dicarboxyethyl)-AMP + GDP + 2 H+ + phosphate in the cytosol. Adenylosuccinate Synthase (EC 6.3.4.4), encoded by ADH67_RS00545.
- Cytidine + ITP(3-) -> CMP + H+ + IDP(3-) in the cytosol. ITPcytidine 5-phosphotransferase (EC 2.7.4.14), encoded by ADH67_RS01740.
- ATP + IDP(3-) <-> ADP + ITP(3-) in the cytosol. Nucleoside-Diphosphate Kinase (ATP:IDP) (EC 2.7.4.6), encoded by ADH67_RS00475.
- ATP + GMP <-> ADP + GDP in the cytosol. Guanylate Kinase (GMP:ATP) (EC 2.7.4.8), encoded by ADH67_RS06840.
- GMP + 2 H+ + NADPH -> IMP + NADP+ + Ammonium in the cytosol. GMP Reductase (EC 1.7.1.7), encoded by ADH67_RS07320.
- H2O + IMP + NAD+ -> H+ + NADH + Xanthosine 5-phosphate in the cytosol. IMP Dehydrogenase (EC 1.1.1.205), encoded by ADH67_RS05660.
- ATP + L-glutamine + H2O + Xanthosine 5-phosphate -> AMP + L-glutamate + GMP + 2 H+ + Diphosphate in the cytosol. GMP Synthase (EC 6.3.5.2), encoded by ADH67_RS05655.